One subsystem of AGORA2 Bacteroides pyogenes DSM20611, a genome-scale metabolic model of Bacteroides pyogenes DSM20611, version 2.01: 120 reactions and 100 genes.

- ATP + H2O → ADP + H+ + phosphate in the cytosol. Demand for ATP, Cytosolic, no gene assigned.
- → DNA replication in the cytosol. DNA replication, encoded by g.207059.CDS.2571 and g.207059.CDS.63 and g.207059.CDS.2173 and g.207059.CDS.1664 and g.207059.CDS.1136 and (g.207059.CDS.774 or g.207059.CDS.2306) and unknown gene and (g.207059.CDS.897 or g.207059.CDS.3068 or g.207059.CDS.563) and unknown genes and g.207059.CDS.209 and g.207059.CDS.2061 and g.207059.CDS.2923 and g.207059.CDS.2215 and unknown gene and g.207059.CDS.1981 and g.207059.CDS.349 and unknown gene and g.207059.CDS.2903 and g.207059.CDS.1189 and g.207059.CDS.2401.
- → Protein biosynthesis in the cytosol. Protein biosynthesis, encoded by unknown gene and g.207059.CDS.1916 and g.207059.CDS.2093 and g.207059.CDS.758 and g.207059.CDS.273 and g.207059.CDS.892 and unknown gene and g.207059.CDS.914 and g.207059.CDS.318 and g.207059.CDS.21 and g.207059.CDS.419 and g.207059.CDS.480 and g.207059.CDS.981 and g.207059.CDS.3029 and g.207059.CDS.1503 and g.207059.CDS.269 and g.207059.CDS.3016 and g.207059.CDS.2587 and g.207059.CDS.505 and g.207059.CDS.2514 and g.207059.CDS.702 and g.207059.CDS.3 and g.207059.CDS.69 and g.207059.CDS.55 and g.207059.CDS.223 and g.207059.CDS.2403 and g.207059.CDS.139 and g.207059.CDS.617 and g.207059.CDS.771 and g.207059.CDS.46 and g.207059.CDS.62 and g.207059.CDS.261 and g.207059.CDS.1735 and g.207059.CDS.3118 and g.207059.CDS.775 and g.207059.CDS.87 and g.207059.CDS.1141 and g.207059.CDS.405 and unknown gene and g.207059.CDS.726 and g.207059.CDS.798 and unknown gene and g.207059.CDS.653 and g.207059.CDS.744 and g.207059.CDS.876 and g.207059.CDS.182 and g.207059.CDS.2769 and g.207059.CDS.623 and g.207059.CDS.501 and g.207059.CDS.1786 and unknown gene and g.207059.CDS.392 and g.207059.CDS.849 and g.207059.CDS.150 and g.207059.CDS.1453 and (g.207059.CDS.425 or g.207059.CDS.1482) and g.207059.CDS.3041 and g.207059.CDS.126 and unknown gene and g.207059.CDS.1237 and g.207059.CDS.2928 and g.207059.CDS.1204 and g.207059.CDS.687 and unknown gene and g.207059.CDS.1296 and g.207059.CDS.2013 and g.207059.CDS.2225 and g.207059.CDS.2018 and g.207059.CDS.161 and g.207059.CDS.1011 and g.207059.CDS.358 and g.207059.CDS.1979 and g.207059.CDS.1691 and g.207059.CDS.2483 and g.207059.CDS.107 and g.207059.CDS.121 and g.207059.CDS.1327.
- → RNA transcription in the cytosol. RNA transcription, encoded by g.207059.CDS.1177 and g.207059.CDS.1693 and unknown gene and g.207059.CDS.2223 and unknown gene and g.207059.CDS.1137 and g.207059.CDS.890 and g.207059.CDS.364 and g.207059.CDS.1040 and g.207059.CDS.256 and g.207059.CDS.2656 and unknown gene and g.207059.CDS.885.
Boundary reactions, cytosol, leaves the system: 5-deoxyribose; 5-Methylthio-D-ribose; L-homocysteine; KDO(2)-lipid IV(A) with laurate.
Boundary reactions, cytosol, both ways: 4,5-dihydroxy-2,3-pentanedione; Produced biomass.
Boundary reactions, extracellular space, both ways: meso-2,6-Diaminoheptanedioate; 2-Demethylmenaquinone 8; 4-Aminobenzoate; Acetate; Adenine; Adenosine; Adenosylcobalamin; L-alanine; L-arginine; L-asparagine; L-aspartate; Biotin; calcium(2+); Cob(I)alamin; Cob(II)alamin; Cadmium; L-cysteinylglycine; cholesterol; Citrate; Chloride; Carbon dioxide; Co2+; chromate; cytosine; Cu2+; L-cysteine; Cytidine; 2-deoxyadenosine; Deoxycytidine; Deoxyguanosine; Deoxyinosine; Deoxyuridine; Fe2+; Fe3+; Folate; Formate; Fumarate; galactitol; D-glucose; L-glutamine; L-glutamate; Glycine; Glycerol; Guanosine; Oxidized glutathione; Guanine; proton; Hydrogen; Water; Hydrogen sulfide; Hg2+; L-histidine; Hypoxanthine; L-isoleucine; Inosine; Isobutyrate, 2-Methylpropanoate; Isocaproate; Isovalerate, 3-Methylbutanoate; potassium; D-lactate; L-lactate; Lactose; L-leucine; L-lysine; Maltose; D-Mannose; L-methionine; magnesium; Mn2+; Menaquinone 8; Sodium; Nicotinate; Nicotinamide; Ammonium; Nitrate; O2; Ornithine; Orotate; Lead; L-phenylalanine; Protoheme; hydrogenphosphate; (R)-Pantothenate; Propionate; Diphosphate; L-proline; Putrescine; Pyridoxamine; Pyridoxal; Pyridoxal 5-phosphate; Pyridoxine; Pyruvate; Ubiquinone-8; Riboflavin; L-serine; Siroheme; sulfate; Spermidine; Succinate; Thiamin; L-threonine; Thymidine; L-tryptophan; L-tyrosine; uracil; Uridine; L-valine; Xanthine; aldehydo-D-xylose; Zinc.

Genes: g.207059.CDS.2571, g.207059.CDS.63, g.207059.CDS.2173, g.207059.CDS.1664, g.207059.CDS.1136, g.207059.CDS.774, g.207059.CDS.2306, g.207059.CDS.897, g.207059.CDS.3068, g.207059.CDS.563, g.207059.CDS.209, g.207059.CDS.2061, g.207059.CDS.2923, g.207059.CDS.2215, g.207059.CDS.1981, g.207059.CDS.349, g.207059.CDS.2903, g.207059.CDS.1189, g.207059.CDS.2401, g.207059.CDS.1916, g.207059.CDS.2093, g.207059.CDS.758, g.207059.CDS.273, g.207059.CDS.892, g.207059.CDS.914, g.207059.CDS.318, g.207059.CDS.21, g.207059.CDS.419, g.207059.CDS.480, g.207059.CDS.981, g.207059.CDS.3029, g.207059.CDS.1503, g.207059.CDS.269, g.207059.CDS.3016, g.207059.CDS.2587, g.207059.CDS.505, g.207059.CDS.2514, g.207059.CDS.702, g.207059.CDS.3, g.207059.CDS.69, g.207059.CDS.55, g.207059.CDS.223, g.207059.CDS.2403, g.207059.CDS.139, g.207059.CDS.617, g.207059.CDS.771, g.207059.CDS.46, g.207059.CDS.62, g.207059.CDS.261, g.207059.CDS.1735, g.207059.CDS.3118, g.207059.CDS.775, g.207059.CDS.87, g.207059.CDS.1141, g.207059.CDS.405, g.207059.CDS.726, g.207059.CDS.798, g.207059.CDS.653, g.207059.CDS.744, g.207059.CDS.876, g.207059.CDS.182, g.207059.CDS.2769, g.207059.CDS.623, g.207059.CDS.501, g.207059.CDS.1786, g.207059.CDS.392, g.207059.CDS.849, g.207059.CDS.150, g.207059.CDS.1453, g.207059.CDS.425, g.207059.CDS.1482, g.207059.CDS.3041, g.207059.CDS.126, g.207059.CDS.1237, g.207059.CDS.2928, g.207059.CDS.1204, g.207059.CDS.687, g.207059.CDS.1296, g.207059.CDS.2013, g.207059.CDS.2225, g.207059.CDS.2018, g.207059.CDS.161, g.207059.CDS.1011, g.207059.CDS.358, g.207059.CDS.1979, g.207059.CDS.1691, g.207059.CDS.2483, g.207059.CDS.107, g.207059.CDS.121, g.207059.CDS.1327, g.207059.CDS.1177, g.207059.CDS.1693, g.207059.CDS.2223, g.207059.CDS.1137, g.207059.CDS.890, g.207059.CDS.364, g.207059.CDS.1040, g.207059.CDS.256, g.207059.CDS.2656, g.207059.CDS.885

Subsystem: Exchange/demand reaction